EMBL GEMs Corynebacterium marinum DSM 44953: Fatty Acid Metabolism
Organism: Corynebacterium marinum DSM 44953
3 reactions and 1 gene.
The model file names no subsystems; reactions are grouped by the subsystem or pathway that their identifiers have in BiGG, VMH, KEGG or MetaCyc, so a group may be only a fragment of its pathway.

- H+ + Nicotinamide adenine dinucleotide phosphate - reduced + O2 + Palmitoyl-CoA (n-C16:0CoA) -> 2 H2O + Hexadecenoyl-CoA (n-C16:1CoA) + Nicotinamide adenine dinucleotide phosphate in the cytosol. Palmitoyl CoA desaturase  n C160CoA   n C161CoA (EC 1.14.19.1), encoded by WP_042620863.1.
- ATP + 7 Coenzyme A + 6 Flavin adenine dinucleotide oxidized + 6 H2O + 6 Nicotinamide adenine dinucleotide + Tetradecanoate (n-C14:0) -> 7 Acetyl-CoA + AMP + 6 Flavin adenine dinucleotide reduced + 6 H+ + 6 Nicotinamide adenine dinucleotide - reduced + Diphosphate in the cytosol. Fatty acid oxidation (tetradecanoate), no gene assigned.
- ATP + 8 Coenzyme A + 6 Flavin adenine dinucleotide oxidized + 7 H2O + Hexadecenoate (n-C16:1) + 7 Nicotinamide adenine dinucleotide -> 8 Acetyl-CoA + AMP + 6 Flavin adenine dinucleotide reduced + 7 H+ + 7 Nicotinamide adenine dinucleotide - reduced + Diphosphate in the cytosol. FAO11, no gene assigned.